Polyketide sugar unit biosynthesis - Ruania suaedae
KEGG pathway rsua00523
Organism: Ruania suaedae (Prokaryotes > Bacteria > Actinomycetota > Ruania)
Derived from the reference map by orthology, which does not show that the pathway is active here.
Class: Metabolism > Metabolism of terpenoids and polyketides

[dTDP-L-Rha biosynthesis, Glc-1P => dTDP-L-Rha (module M00793, complete in this genome)]
(1) D-Glucose 1-phosphate => dTDP-glucose. dTTP + D-Glucose 1-phosphate <=> Diphosphate + dTDP-glucose (R02328, EC 2.7.7.24). Catalysed by glucose-1-phosphate thymidylyltransferase: rfbA (LQF12_12995).
(2) dTDP-glucose => dTDP-4-oxo-6-deoxy-D-glucose. dTDP-glucose <=> dTDP-4-oxo-6-deoxy-D-glucose + H2O (R06513, EC 4.2.1.46). Catalysed by dTDP-glucose 4,6-dehydratase: rfbB (LQF12_13000).
(3) dTDP-4-oxo-6-deoxy-D-glucose <=> dTDP-4-dehydro-beta-L-rhamnose (R06514, EC 5.1.3.13). Catalysed by dTDP-4-dehydrorhamnose 3,5-epimerase/reductase: LQF12_13005.
(4) dTDP-4-dehydro-beta-L-rhamnose => dTDP-L-rhamnose. dTDP-L-rhamnose + NADP+ <=> dTDP-4-dehydro-beta-L-rhamnose + NADPH + H+ (R02777, EC 1.1.1.133). Catalysed by dTDP-4-dehydrorhamnose reductase: LQF12_10075; dTDP-4-dehydrorhamnose 3,5-epimerase/reductase: LQF12_13005.

[Modules complete in this genome]
- dTDP-L-Rha biosynthesis, Glc-1P => dTDP-L-Rha (M00793)
